One carbon pool by folate - Seriola dumerili (greater amberjack)
KEGG pathway sdu00670
Organism: Seriola dumerili (greater amberjack) (Eukaryotes > Animals > Fishes > other Teleostei)
Projected from a reference pathway through KEGG orthologs, so not all of it need apply to this organism.
Class: Metabolism > Metabolism of cofactors and vitamins

## C1-unit interconversion, eukaryotes (module M00141, complete in this genome)
1. Tetrahydrofolate <=> 5,10-Methylenetetrahydrofolate. 5,10-Methylenetetrahydrofolate + Glycine + H2O <=> Tetrahydrofolate + L-Serine (R00945, EC 2.1.2.1). Catalysed by glycine hydroxymethyltransferase: 111219034, shmt2 (111224006), shmt1 (111230357).
2. 5,10-Methylenetetrahydrofolate <=> 5,10-Methenyltetrahydrofolate. 5,10-Methylenetetrahydrofolate + NADP+ <=> 5,10-Methenyltetrahydrofolate + NADPH (R01220, EC 1.5.1.5). Catalysed by methylenetetrahydrofolate dehydrogenase (NADP+) / methenyltetrahydrofolate cyclohydrolase / formyltetrahydrofolate synthetase: mthfd1b (111225814). Alternatively: 5,10-Methylenetetrahydrofolate + NAD+ <=> 5,10-Methenyltetrahydrofolate + NADH (R01218, EC 1.5.1.15). Catalysed by methylenetetrahydrofolate dehydrogenase(NAD+) / 5,10-methenyltetrahydrofolate cyclohydrolase: mthfd2 (111230873), 111236485.
3. 5,10-Methenyltetrahydrofolate <=> 10-Formyltetrahydrofolate. 5,10-Methenyltetrahydrofolate + H2O <=> 10-Formyltetrahydrofolate + H+ (R01655, EC 3.5.4.9). Catalysed by methylenetetrahydrofolate dehydrogenase (NADP+) / methenyltetrahydrofolate cyclohydrolase / formyltetrahydrofolate synthetase: mthfd1b; methylenetetrahydrofolate dehydrogenase(NAD+) / 5,10-methenyltetrahydrofolate cyclohydrolase: mthfd2, 111236485.
4. 10-Formyltetrahydrofolate <=> Tetrahydrofolate. Tetrahydrofolate + Formate + ATP <=> ADP + Orthophosphate + 10-Formyltetrahydrofolate (R00943, EC 6.3.4.3). Catalysed by methylenetetrahydrofolate dehydrogenase (NADP+) / methenyltetrahydrofolate cyclohydrolase / formyltetrahydrofolate synthetase: mthfd1b; monofunctional C1-tetrahydrofolate synthase, mitochondrial: mthfd1l (111238474).

## Methionine degradation (module M00035, complete in this genome)
1. L-Methionine => S-Adenosyl-L-methionine. Orthophosphate + Diphosphate + S-Adenosyl-L-methionine <=> ATP + L-Methionine + H2O (R00177, EC 2.5.1.6). Catalysed by S-adenosylmethionine synthetase: 111219559, mat2ab (111230930), mat2aa (111234264), mat1a (111235398), mat2al (111239048), mat2b (111239521).
2. S-Adenosyl-L-methionine => S-Adenosyl-L-homocysteine. S-Adenosyl-L-methionine + DNA cytosine <=> S-Adenosyl-L-homocysteine + 5-Methylcytosine in DNA (R04858, EC 2.1.1.37). Catalysed by DNA (cytosine-5)-methyltransferase 1: dnmt1 (111217530); DNA (cytosine-5)-methyltransferase 3: 111225351, 111237101.
3. S-Adenosyl-L-homocysteine => L-Homocysteine. S-Adenosyl-L-homocysteine + H2O <=> Adenosine + L-Homocysteine (R00192, EC 3.13.2.1). Catalysed by adenosylhomocysteinase: ahcyl1 (111219033), 111222085, ahcyl2b (111224680), 111228485, ahcy (111231568).
4. L-Serine + L-Homocysteine => L-Cystathionine. L-Serine + L-Homocysteine <=> L-Cystathionine + H2O (R01290, EC 4.2.1.22). Catalysed by cystathionine beta-synthase: cbsb (111218426), 111236694.

## Betaine biosynthesis, choline => betaine (module M00555, complete in this genome)
1. Choline => Betaine aldehyde. Choline + Acceptor <=> Betaine aldehyde + Reduced acceptor (R01025, EC 1.1.99.1). Catalysed by choline dehydrogenase: chdh (111220515).
2. Betaine aldehyde => Betaine. Betaine aldehyde + NAD+ + H2O <=> Betaine + NADH + 2 H+ (R02565, EC 1.2.1.8). Catalysed by aldehyde dehydrogenase family 7 member A1: aldh7a1 (111217230). Alternatively: Betaine aldehyde + NADP+ + H2O <=> Betaine + NADPH + 2 H+ (R02566, EC 1.2.1.8). Catalysed by aldehyde dehydrogenase family 7 member A1: aldh7a1.

## Betaine metabolism, animals, betaine => glycine (module M00974, complete in this genome)
1. Betaine => N,N-Dimethylglycine. Betaine + L-Homocysteine <=> N,N-Dimethylglycine + L-Methionine (R02821, EC 2.1.1.5). Catalysed by betaine-homocysteine S-methyltransferase: 111229230, 111237735, 111237759, bhmt (111239026).
2. N,N-Dimethylglycine => Sarcosine. N,N-Dimethylglycine + Tetrahydrofolate + Electron-transferring flavoprotein <=> Sarcosine + 5,10-Methylenetetrahydrofolate + Reduced electron-transferring flavoprotein (R01565, EC 1.5.8.4). Catalysed by dimethylglycine dehydrogenase: dmgdh (111239025).
3. Sarcosine => Glycine. Sarcosine + Tetrahydrofolate + Electron-transferring flavoprotein <=> Glycine + 5,10-Methylenetetrahydrofolate + Reduced electron-transferring flavoprotein (R00611, EC 1.5.8.3). Catalysed by sarcosine dehydrogenase: sardh (111238764).

## Further reactions
  L-Cystathionine => L-Cysteine. L-Cystathionine + H2O <=> L-Cysteine + Ammonia + 2-Oxobutanoate (R01001, EC 4.4.1.1). Catalysed by cystathionine gamma-lyase: cth (111216557).
  5-Methyltetrahydrofolate <=> Tetrahydrofolate. 5-Methyltetrahydrofolate + L-Homocysteine <=> Tetrahydrofolate + L-Methionine (R00946, EC 2.1.1.13). Catalysed by 5-methyltetrahydrofolate--homocysteine methyltransferase: mtr (111237088).
  Tetrahydrofolate <=> 5,10-Methylenetetrahydrofolate. [Protein]-S8-aminomethyldihydrolipoyllysine + Tetrahydrofolate <=> Dihydrolipoylprotein + 5,10-Methylenetetrahydrofolate + Ammonia (R04125, EC 2.1.2.10). Catalysed by glycine cleavage system T protein (aminomethyltransferase): amt (111230737).
  5,10-Methylenetetrahydrofolate => 5-Methyltetrahydrofolate. 5-Methyltetrahydrofolate + NADP+ <=> 5,10-Methylenetetrahydrofolate + NADPH + H+ (R01224, EC 1.5.1.53). Catalysed by methylenetetrahydrofolate reductase (NADPH): mthfr (111233770).
  5,10-Methylenetetrahydrofolate <=> Dihydrofolate. dUMP + 5,10-Methylenetetrahydrofolate <=> Dihydrofolate + dTMP (R02101, EC 2.1.1.45). Catalysed by thymidylate synthase: tyms (111237835).
  Dihydrofolate <=> Tetrahydrofolate. Tetrahydrofolate + NAD+ <=> Dihydrofolate + NADH + H+ (R00936, EC 1.5.1.3). Catalysed by dihydrofolate reductase: zgc:153031 (111228663), dhfr (111230380).
  Dihydrofolate <=> Tetrahydrofolate. Tetrahydrofolate + NADP+ <=> Dihydrofolate + NADPH + H+ (R00939, EC 1.5.1.3). Catalysed by dihydrofolate reductase: zgc:153031, dhfr.
  5,10-Methenyltetrahydrofolate => Folinic acid. Folinic acid <=> 5,10-Methenyltetrahydrofolate + H2O (R02300, EC 2.1.2.10). Catalysed by glycine cleavage system T protein (aminomethyltransferase): amt.
  Folinic acid => 5,10-Methenyltetrahydrofolate. ATP + Folinic acid + H+ <=> ADP + Orthophosphate + 5,10-Methenyltetrahydrofolate (R02301, EC 6.3.3.2). Catalysed by 5-formyltetrahydrofolate cyclo-ligase: mthfs (111218391).
  5,10-Methenyltetrahydrofolate <=> 5-Formiminotetrahydrofolate. 5-Formiminotetrahydrofolate + H+ <=> 5,10-Methenyltetrahydrofolate + Ammonia (R02302, EC 4.3.1.4). Catalysed by glutamate formiminotransferase / formiminotetrahydrofolate cyclodeaminase: ftcd (111235556).
  5-Formiminotetrahydrofolate <=> Tetrahydrofolate. 5-Formiminotetrahydrofolate + L-Glutamate <=> Tetrahydrofolate + N-Formimino-L-glutamate (R02287, EC 2.1.2.5). Catalysed by glutamate formiminotransferase / formiminotetrahydrofolate cyclodeaminase: ftcd.
  5,10-Methenyltetrahydrofolate => Tetrahydrofolate. 5'-Phosphoribosylglycinamide + 5,10-Methenyltetrahydrofolate + H2O <=> 5'-Phosphoribosyl-N-formylglycinamide + Tetrahydrofolate (R04326, EC 2.1.2.2). Catalysed by phosphoribosylamine--glycine ligase / phosphoribosylglycinamide formyltransferase / phosphoribosylformylglycinamidine cyclo-ligase: gart (111236692).
  Folinic acid => Tetrahydrofolate. Folinic acid + L-Glutamate <=> Tetrahydrofolate + N-Formyl-L-glutamate (R03189, EC 2.1.2.5). Catalysed by glutamate formiminotransferase / formiminotetrahydrofolate cyclodeaminase: ftcd.
  10-Formyltetrahydrofolate => Tetrahydrofolate. 10-Formyltetrahydrofolate + NADP+ + H2O <=> Tetrahydrofolate + CO2 + NADPH + H+ (R00941, EC 1.5.1.6). Catalysed by formyltetrahydrofolate dehydrogenase: aldh1l1 (111221548), aldh1l2 (111224720).
  10-Formyltetrahydrofolate <=> Tetrahydrofolate. 10-Formyltetrahydrofolate + 5'-Phosphoribosylglycinamide <=> Tetrahydrofolate + 5'-Phosphoribosyl-N-formylglycinamide (R04325, EC 2.1.2.2). Catalysed by phosphoribosylamine--glycine ligase / phosphoribosylglycinamide formyltransferase / phosphoribosylformylglycinamidine cyclo-ligase: gart.
  10-Formyltetrahydrofolate <=> Tetrahydrofolate. 10-Formyltetrahydrofolate + 1-(5'-Phosphoribosyl)-5-amino-4-imidazolecarboxamide <=> Tetrahydrofolate + 1-(5'-Phosphoribosyl)-5-formamido-4-imidazolecarboxamide (R04560, EC 2.1.2.3). Catalysed by phosphoribosylaminoimidazolecarboxamide formyltransferase / IMP cyclohydrolase: atic (111238644).
  Glycine + S-Adenosyl-L-methionine => Sarcosine + S-Adenosyl-L-homocysteine. S-Adenosyl-L-methionine + Glycine <=> S-Adenosyl-L-homocysteine + Sarcosine (R00367, EC 2.1.1.20). Catalysed by glycine N-methyltransferase: gnmt (111226206).
  L-Homocysteine => L-Methionine. S-Methyl-L-methionine + L-Homocysteine <=> 2 L-Methionine (R11063, EC 2.1.1.10). Catalysed by homocysteine S-methyltransferase: zgc:172121 (111238457).
  Folate => Tetrahydrofolate. Tetrahydrofolate + 2 NAD+ <=> Folate + 2 NADH + 2 H+ (R00937, EC 1.5.1.3). Catalysed by dihydrofolate reductase: zgc:153031, dhfr.
  Folate => Tetrahydrofolate. Tetrahydrofolate + 2 NADP+ <=> Folate + 2 NADPH + 2 H+ (R00940, EC 1.5.1.3). Catalysed by dihydrofolate reductase: zgc:153031, dhfr.
  Folate <=> Dihydrofolate. Dihydrofolate + NAD+ <=> Folate + NADH + H+ (R02235, EC 1.5.1.3). Catalysed by dihydrofolate reductase: zgc:153031, dhfr.
  Folate <=> Dihydrofolate. Dihydrofolate + NADP+ <=> Folate + NADPH + H+ (R02236, EC 1.5.1.3). Catalysed by dihydrofolate reductase: zgc:153031, dhfr.

## Other genes on the map
  gldc (111237722): glycine dehydrogenase (decarboxylating), mitochondrial [K00281; EC 1.4.4.2]
  dldh (111236031): dihydrolipoyl dehydrogenase, mitochondrial [K00382; EC 1.8.1.4]
  111228559: glycine cleavage system H protein [K02437]
  gcshb (111236585): glycine cleavage system H protein [K02437]

## Modules complete in this genome
  Methionine degradation (M00035)
  C1-unit interconversion, eukaryotes (M00141)
  Cysteine biosynthesis, homocysteine + serine => cysteine (M00338)
  Betaine biosynthesis, choline => betaine (M00555)
  Glycine cleavage system (M00621)
  Betaine metabolism, animals, betaine => glycine (M00974)
